Agmatine biosynthesis in Acidihalobacter aeolianus

Class: Amine and polyamine biosynthesis. Proteins placed by automatic annotation (unreviewed entries).

Sub-pathway: agmatine from L-arginine
Step 1 of 1: arginine decarboxylase (EC 4.1.1.19). Genes: speA (BJI67_01605, A0A1D8K4Q4)
  L-arginine + H(+) = agmatine + CO2 [RHEA:17641]
